Organism: Halococcus saccharolyticus DSM 5350. Proteins placed by automatic annotation (unreviewed entries).

Member: glycine hydroxymethyltransferase (EC 2.1.2.1). Genes: glyA (C449_06016, M0MMV9)
  (6R)-5,10-methylene-5,6,7,8-tetrahydrofolate + glycine + H2O = (6S)-5,6,7,8-tetrahydrofolate + L-serine [RHEA:15481]
Member: formate--tetrahydrofolate ligase (EC 6.3.4.3). Genes: fhs (C449_00445, M0MTV5)
  (6S)-5,6,7,8-tetrahydrofolate + formate + ATP = (6R)-10-formyltetrahydrofolate + ADP + phosphate [RHEA:20221]
Member: methylenetetrahydrofolate dehydrogenase (NADP(+)) (EC 1.5.1.5); methenyltetrahydrofolate cyclohydrolase (EC 3.5.4.9). Genes: folD (C449_00430, M0MQ88), folD (C449_00505, M0MQA1)
  (6R)-5,10-methylene-5,6,7,8-tetrahydrofolate + NADP(+) = (6R)-5,10-methenyltetrahydrofolate + NADPH [RHEA:22812]
  (6R)-5,10-methenyltetrahydrofolate + H2O = (6R)-10-formyltetrahydrofolate + H(+) [RHEA:23700]
Other members. Genes: C449_00455 (M0MQ92)

Pathway: tetrahydrofolate interconversion (one-carbon metabolism) in Halococcus saccharolyticus DSM 5350.
